Organism: Comamonas terrigena. Proteins placed by automatic annotation (unreviewed entries).

Sub-pathway: L-histidine from 5-phospho-alpha-D-ribose 1-diphosphate
Step 1 of 9: ATP phosphoribosyltransferase (EC 2.4.2.17). Genes: hisG (CRM82_06300, A0A2A7USH1)
  1-(5-phospho-beta-D-ribosyl)-ATP + diphosphate = 5-phospho-alpha-D-ribose 1-diphosphate + ATP [RHEA:18473]
Step 2 of 9: phosphoribosyl-ATP diphosphatase (EC 3.6.1.31). Genes: hisE (CRM82_06415, A0A2A7V070)
  1-(5-phospho-beta-D-ribosyl)-ATP + H2O = 1-(5-phospho-beta-D-ribosyl)-5'-AMP + diphosphate + H(+) [RHEA:22828]
Step 3 of 9: phosphoribosyl-AMP cyclohydrolase (EC 3.5.4.19); phosphoribosyl-ATP diphosphatase (EC 3.6.1.31). Genes: hisI (CRM82_06410, A0A2A7USI8)
  1-(5-phospho-beta-D-ribosyl)-5'-AMP + H2O = 1-(5-phospho-beta-D-ribosyl)-5-[(5-phospho-beta-D-ribosylamino)methylideneamino]imidazole-4-carboxamide [RHEA:20049]
  1-(5-phospho-beta-D-ribosyl)-ATP + H2O = 1-(5-phospho-beta-D-ribosyl)-5'-AMP + diphosphate + H(+) [RHEA:22828]
Step 4 of 9: 1-(5-phosphoribosyl)-5-[(5-phosphoribosylamino)methylideneamino]imidazole-4-carboxamide isomerase (EC 5.3.1.16). Genes: hisA (CRM82_06345, A0A2A7USM4)
  1-(5-phospho-beta-D-ribosyl)-5-[(5-phospho-beta-D-ribosylamino)methylideneamino]imidazole-4-carboxamide = 5-[(5-phospho-1-deoxy-D-ribulos-1-ylimino)methylamino]-1-(5-phospho-beta-D-ribosyl)imidazole-4-carboxamide [RHEA:15469]
Step 5 of 9: imidazole glycerol-phosphate synthase (EC 4.3.2.10). Genes: hisF (CRM82_06405, A0A2A7USS3)
  5-[(5-phospho-1-deoxy-D-ribulos-1-ylimino)methylamino]-1-(5-phospho-beta-D-ribosyl)imidazole-4-carboxamide + L-glutamine = D-erythro-1-(imidazol-4-yl)glycerol 3-phosphate + 5-amino-1-(5-phospho-beta-D-ribosyl)imidazole-4-carboxamide + L-glutamate + H(+) [RHEA:24793]
Step 5 of 9: imidazole glycerol-phosphate synthase (EC 4.3.2.10); glutaminase (EC 3.5.1.2). Genes: hisH (CRM82_06340, A0A2A7USM7)
  5-[(5-phospho-1-deoxy-D-ribulos-1-ylimino)methylamino]-1-(5-phospho-beta-D-ribosyl)imidazole-4-carboxamide + L-glutamine = D-erythro-1-(imidazol-4-yl)glycerol 3-phosphate + 5-amino-1-(5-phospho-beta-D-ribosyl)imidazole-4-carboxamide + L-glutamate + H(+) [RHEA:24793]
  L-glutamine + H2O = L-glutamate + NH4(+) [RHEA:15889]
Step 6 of 9: imidazoleglycerol-phosphate dehydratase (EC 4.2.1.19). Genes: hisB (CRM82_06335, A0A2A7USY4)
  D-erythro-1-(imidazol-4-yl)glycerol 3-phosphate = 3-(imidazol-4-yl)-2-oxopropyl phosphate + H2O [RHEA:11040]
Step 7 of 9: histidinol-phosphate transaminase (EC 2.6.1.9). Genes: hisC (CRM82_03225, A0A2A7UR59), hisC (CRM82_06330, A0A2A7USL0)
  L-histidinol phosphate + 2-oxoglutarate = 3-(imidazol-4-yl)-2-oxopropyl phosphate + L-glutamate [RHEA:23744]
Step 9 of 9: histidinol dehydrogenase (EC 1.1.1.23). Genes: hisD (CRM82_06305, A0A2A7USU1)
  L-histidinol + 2 NAD(+) + H2O = L-histidine + 2 NADH + 3 H(+) [RHEA:20641]

Not placed at a step:
Other members. Genes: hisZ (CRM82_18070, A0A2A7UY20)

Pathway: L-histidine biosynthesis (amino-acid biosynthesis) in Comamonas terrigena.
